A KEGG organism pathway
Organism: Geotalea uraniireducens (Prokaryotes > Bacteria > Thermodesulfobacteriota > Geotalea)
Derived from the reference map by orthology, which does not show that the pathway is active here.

## Reaction sequence 1 (genes listed for only part of it)
1. D-Erythrose 4-phosphate <=> 4-Phospho-D-erythronate. Reaction R01825. No gene is listed for this step.
2. 4-Phospho-D-erythronate <=> 2-Oxo-3-hydroxy-4-phosphobutanoate. Reaction R04210. No gene is listed for this step.
3. 2-Oxo-3-hydroxy-4-phosphobutanoate <=> O-Phospho-4-hydroxy-L-threonine. Reaction R05085. No gene is listed for this step.
4. O-Phospho-4-hydroxy-L-threonine => 2-Amino-3-oxo-4-phosphonooxybutyrate. O-Phospho-4-hydroxy-L-threonine + NAD+ <=> 2-Amino-3-oxo-4-phosphonooxybutyrate + NADH + H+ (R05681, EC 1.1.1.262). Catalysed by 4-hydroxythreonine-4-phosphate dehydrogenase: Gura_4268.
5. 2-Amino-3-oxo-4-phosphonooxybutyrate => 3-Amino-2-oxopropyl phosphate. 2-Amino-3-oxo-4-phosphonooxybutyrate <=> 3-Amino-2-oxopropyl phosphate + CO2 (R07406, EC 1.1.1.262). Catalysed by 4-hydroxythreonine-4-phosphate dehydrogenase: Gura_4268.
6. 3-Amino-2-oxopropyl phosphate => Pyridoxine phosphate. 3-Amino-2-oxopropyl phosphate + 1-Deoxy-D-xylulose 5-phosphate <=> Pyridoxine phosphate + Orthophosphate + 2 H2O (R05838, EC 2.6.99.2). Catalysed by pyridoxine 5-phosphate synthase: Gura_2729.
7. Pyridoxine phosphate => Pyridoxal phosphate. Pyridoxine phosphate + Oxygen <=> Hydrogen peroxide + Pyridoxal phosphate (R00278, EC 1.4.3.5). Catalysed by pyridoxamine 5'-phosphate oxidase: Gura_0275.

## Further reactions
- O-Phospho-4-hydroxy-L-threonine => 4-Hydroxy-L-threonine. O-Phospho-4-hydroxy-L-threonine + H2O <=> 4-Hydroxy-L-threonine + Orthophosphate (R05086, EC 4.2.3.1). Catalysed by threonine synthase: Gura_1892.
- Pyridoxine <=> Pyridoxal. Pyridoxine + Oxygen <=> Pyridoxal + Hydrogen peroxide (R01711, EC 1.4.3.5). Catalysed by pyridoxamine 5'-phosphate oxidase: Gura_0275.
- Pyridoxamine phosphate => Pyridoxal phosphate. Pyridoxamine phosphate + H2O + Oxygen <=> Pyridoxal phosphate + Ammonia + Hydrogen peroxide (R00277, EC 1.4.3.5). Catalysed by pyridoxamine 5'-phosphate oxidase: Gura_0275.
- Pyridoxamine <=> Pyridoxal. Pyridoxamine + H2O + Oxygen <=> Pyridoxal + Ammonia + Hydrogen peroxide (R01710, EC 1.4.3.5). Catalysed by pyridoxamine 5'-phosphate oxidase: Gura_0275.

Name of this pathway: Vitamin B6 metabolism - Geotalea uraniireducens
KEGG pathway gur00750
Class: Metabolism > Metabolism of cofactors and vitamins
